One subsystem of Path2Models BMID000000141332, a genome-scale metabolic model of Sulfurihydrogenibium sp. (strain YO3AOP1): 6 reactions and 4 genes.
The model assigns no subsystems; reactions are grouped by the KEGG pathway of their KEGG reaction, so a group may be only a fragment of its pathway. Arrows are two-way because the pipeline did not curate directions.

- H(+) + 5'-S-methyl-5'-thioadenosine + spermine(4+) <=> spermidine(3+) + S-adenosylmethioninaminium in the intracellular. S-adenosylmethioninamine:spermidine 3-aminopropyltransferase (EC 2.5.1.16, 2.5.1.22), encoded by SYO3AOP1_0155. KEGG R02869.
- H(+) + spermidine(3+) + 5'-S-methyl-5'-thioadenosine <=> putrescine + S-adenosylmethioninaminium in the intracellular. S-adenosylmethioninamine:putrescine 3-aminopropyltransferase (EC 2.5.1.16), encoded by SYO3AOP1_0155 or MetaCyc_GI6I_162_MONOMER. KEGG R01920.
- H(+) + 5'-S-methyl-5'-thioadenosine + aminopropylcadaverine <=> S-adenosylmethioninaminium + cadaverine in the intracellular. S-adenosylmethioninamine:cadaverine 3-aminopropyltransferase (EC 2.5.1.16), encoded by SYO3AOP1_0155. KEGG R08359.
- CO(2) + 2-oxoglutarate + NADPH <=> NADP(+) + isocitrate(3-) in the intracellular. Isocitrate:NADP+ oxidoreductase (decarboxylating) (EC 1.1.1.42), encoded by SYO3AOP1_0694. KEGG R00267.
- H2O + L-cysteinylglycine <=> glycine + L-cysteine zwitterion in the intracellular. L-cysteinylglycine dipeptidase (EC 3.4.11.1, 3.4.11.2, 3.4.11.23, 3.4.13.-, 3.4.13.18, 3.4.13.3), encoded by SYO3AOP1_0038. KEGG R00899.
- H2O + R-S-Cysteinylglycine <=> S-alkyl-L-cysteine + glycine in the intracellular. R04951 (EC 3.4.11.1, 3.4.11.2, 3.4.11.23, 3.4.13.-), encoded by SYO3AOP1_0038. KEGG R04951.

Genes: SYO3AOP1_0155, MetaCyc_GI6I_162_MONOMER, SYO3AOP1_0694, SYO3AOP1_0038

Subsystem: Glutathione metabolism